Tetrahydrofolate interconversion in Trichlorobacter lovleyi SZ

Class: One-carbon metabolism. Proteins placed by automatic annotation (unreviewed entries).

Member: methylenetetrahydrofolate reductase (NADH) (EC 1.5.1.54); methylenetetrahydrofolate reductase [NAD(P)H] (EC 1.5.1.20). Genes: Glov_2130 (B3E425)
  (6S)-5-methyl-5,6,7,8-tetrahydrofolate + NAD(+) = (6R)-5,10-methylene-5,6,7,8-tetrahydrofolate + NADH + H(+) [RHEA:19821]
Member: methylenetetrahydrofolate dehydrogenase (NADP(+)) (EC 1.5.1.5); methenyltetrahydrofolate cyclohydrolase (EC 3.5.4.9). Genes: folD (Glov_0508, B3E2I3)
  (6R)-5,10-methylene-5,6,7,8-tetrahydrofolate + NADP(+) = (6R)-5,10-methenyltetrahydrofolate + NADPH [RHEA:22812]
  (6R)-5,10-methenyltetrahydrofolate + H2O = (6R)-10-formyltetrahydrofolate + H(+) [RHEA:23700]
